Leukotriene B4 biosynthesis in Bos taurus

Class: Lipid metabolism. Proteins placed by automatic annotation (unreviewed entries).

Member: leukotriene-A4 hydrolase (EC 3.3.2.6). Genes: LTA4H (A0A3Q1M6N7)
  leukotriene A4 + H2O = leukotriene B4 [RHEA:22324]
